Murein Biosynthesis in Streptomyces coelicolor A3 2
Subsystem of EMBL GEMs Streptomyces coelicolor A3 2, a genome-scale metabolic model of Streptomyces coelicolor A3 2. It holds 10 reactions and 5 genes.
The model file names no subsystems; reactions are grouped by the subsystem or pathway that their identifiers have in BiGG, VMH, KEGG or MetaCyc, so a group may be only a fragment of its pathway.

- H2O + Two linked disacharide pentapeptide and tripeptide murein units (uncrosslinked, middle of chain) -> D-Alanine + Two linked disacharide tetrapeptide and tripeptide murein units (uncrosslinked, middle of chain) in the periplasm. Murein D,D-carboxypeptidase (murein5p3p) (periplasm) (EC 3.4.16.4), encoded by NP_628606.1 or NP_630237.1.
- 2 Undecaprenyl-diphospho-N-acetylmuramoyl-(N-acetylglucosamine)-L-ala-D-glu-meso-2,6-diaminopimeloyl-D-ala-D-ala [cytosol] -> 2 H+ [cytosol] + 2 Undecaprenyl diphosphate [cytosol] + Two linked disacharide pentapeptide murein units (uncrosslinked, middle of chain) [periplasm]. Murein polymerizing transglycosylase, encoded by NP_626349.1 or NP_733610.1.
- Two linked disacharide pentapeptide murein units (uncrosslinked, middle of chain) -> D-Alanine + Two disacharide linked murein units, pentapeptide crosslinked tetrapeptide (A2pm->D-ala) (middle of chain) in the periplasm. Murein crosslinking transpeptidase 1A:(A2pm->D-ala) (periplasm), encoded by NP_626845.1.
- H2O + Two disacharide linked murein units, pentapeptide crosslinked tetrapeptide (A2pm->D-ala) (middle of chain) -> D-Alanine + Two disacharide linked murein units, tetrapeptide corsslinked tetrapeptide (A2pm->D-ala) (middle of chain) in the periplasm. Murein D,D-carboxypeptidase (murein5px4p) (periplasm) (EC 3.4.16.4), encoded by NP_628606.1 or NP_630237.1.
- Two linked disacharide pentapeptide murein units (uncrosslinked, middle of chain) -> D-Alanyl-D-alanine + Two disacharide linked murein units, pentapeptide corsslinked tripeptide (A2pm->A2pm) (middle of chain) in the periplasm. Murein crosslinking transpeptidase 1B:(A2pm->A2pm) (periplasm), encoded by NP_626845.1.
- H2O + Two linked disacharide pentapeptide murein units (uncrosslinked, middle of chain) -> D-Alanine + Two linked disacharide pentapeptide and tetrapeptide murein units (uncrosslinked, middle of chain) in the periplasm. Murein D,D-carboxypeptidase (murein5p5p) (periplasm) (EC 3.4.16.4), encoded by NP_628606.1 or NP_630237.1.
- H2O + Two linked disacharide pentapeptide and tetrapeptide murein units (uncrosslinked, middle of chain) -> D-Alanine + Two linked disacharide tetrapeptide murein units (uncrosslinked, middle of chain) in the periplasm. Murein D,D-carboxypeptidase (murein5p4p) (periplasm) (EC 3.4.16.4), encoded by NP_628606.1 or NP_630237.1.
- Undecaprenyl-diphospho-N-acetylmuramoyl-(N-acetylglucosamine)-L-ala-D-glu-meso-2,6-diaminopimeloyl-D-ala-D-ala [cytosol] + Two linked disacharide pentapeptide murein units (uncrosslinked, middle of chain) [periplasm] -> H+ [cytosol] + Undecaprenyl diphosphate [cytosol] + Three linked disacharide pentapeptide murein units (uncrosslinked, middle of chain) [periplasm]. Murein polymerizing transglycosylase 2 (three linked units), no gene assigned.
- Three linked disacharide pentapeptide murein units (uncrosslinked, middle of chain) -> 2 D-Alanine + Three disacharide linked murein units (pentapeptide crosslinked tetrapeptide (A2pm->D-ala) tetrapeptide corsslinked tetrapeptide (A2pm->D-ala)) (middle of chain) in the periplasm. Murein crosslinking transpeptidase 1A:(A2pm->D-ala) (periplasm), encoded by NP_626845.1.
- H2O + Three disacharide linked murein units (pentapeptide crosslinked tetrapeptide (A2pm->D-ala) tetrapeptide corsslinked tetrapeptide (A2pm->D-ala)) (middle of chain) -> D-Alanine + Three disacharide linked murein units (tetrapeptide crosslinked tetrapeptide (A2pm->D-ala) & tetrapeptide corsslinked tetrapeptide (A2pm->D-ala)) (middle of chain) in the periplasm. Murein D,D-carboxypeptidase (murein5px4px4p) (periplasm) (EC 3.4.16.4), encoded by NP_628606.1 or NP_630237.1.

Genes: NP_626845.1, NP_628606.1, NP_630237.1, NP_626349.1, NP_733610.1